A KEGG organism pathway
Organism: Mycolicibacterium helvum (Prokaryotes > Bacteria > Actinomycetota > Mycolicibacterium)
Projected from a reference pathway through KEGG orthologs, so not all of it need apply to this organism.

## Reactions
  Perillyl aldehyde => Perillic acid. Perillyl aldehyde + H2O + NAD+ <=> Perillic acid + NADH + H+ (R06366, EC 1.2.1.3). Catalysed by aldehyde dehydrogenase (NAD+): MHEL_05350, MHEL_18880, MHEL_20180, MHEL_28890, MHEL_29990, MHEL_33130, MHEL_39600, MHEL_43710, MHEL_50020, MHEL_53070, MHEL_53960, MHEL_59630.
  (R)-Limonene => Limonene-1,2-epoxide. (R)-Limonene + NADH + Oxygen + H+ <=> Limonene-1,2-epoxide + NAD+ + H2O (R06398, EC 1.14.13.107). Catalysed by limonene 1,2-monooxygenase: MHEL_27150.
  Limonene-1,2-epoxide => Limonene-1,2-diol. Limonene-1,2-epoxide + H2O <=> Limonene-1,2-diol (R05784, EC 3.3.2.8). Catalysed by limonene-1,2-epoxide hydrolase: MHEL_45310.
  (S)-Limonene => (4S)-Limonene-1,2-epoxide. (S)-Limonene + NADH + H+ + Oxygen <=> (4S)-Limonene-1,2-epoxide + NAD+ + H2O (R09385, EC 1.14.13.107). Catalysed by limonene 1,2-monooxygenase: MHEL_27150.
  (4S)-Limonene-1,2-epoxide => (1R,2R,4S)-Limonene-1,2-diol. (4S)-Limonene-1,2-epoxide + H2O <=> (1R,2R,4S)-Limonene-1,2-diol (R09387, EC 3.3.2.8). Catalysed by limonene-1,2-epoxide hydrolase: MHEL_45310.
  (S)-Limonene => (4S)-Limonene-1,2-epoxide. (S)-Limonene + NADPH + Oxygen + H+ <=> (4S)-Limonene-1,2-epoxide + NADP+ + H2O (R09389, EC 1.14.13.107). Catalysed by limonene 1,2-monooxygenase: MHEL_27150.
  (R)-Limonene => Limonene-1,2-epoxide. (R)-Limonene + NADPH + Oxygen + H+ <=> Limonene-1,2-epoxide + NADP+ + H2O (R09393, EC 1.14.13.107). Catalysed by limonene 1,2-monooxygenase: MHEL_27150.

The pathway described above: Limonene and pinene degradation - Mycolicibacterium helvum
KEGG pathway mhev00903
Class: Metabolism > Metabolism of terpenoids and polyketides
